A KEGG organism pathway
Organism: Streptomyces ferrugineus (Prokaryotes > Bacteria > Actinomycetota > Streptomyces)
The steps and any description are KEGG's general ones. This genome's genes are matched to them by orthology.
Only part of this genome's gene assignments is listed here.

Reactions:
Perillyl aldehyde => Perillic acid. Perillyl aldehyde + H2O + NAD+ <=> Perillic acid + NADH + H+ (R06366, EC 1.2.1.3). Catalysed by aldehyde dehydrogenase (NAD+): IM697_10010, IM697_13930, IM697_30590, IM697_39240, IM697_42275.

The pathway described above: Limonene and pinene degradation - Streptomyces ferrugineus
KEGG pathway sfeu00903
Class: Metabolism > Metabolism of terpenoids and polyketides
